# Photosynthesis > photophosphorylation > photosystem II > LHC-related protein groups > three-helix LHC-related protein group > ELIP protein

Organism: Ostreococcus lucimarinus
Source: MapMan bin assignment (Mercator4 X4, Ensembl Plants 39)

Genes assigned to this bin (5):
- ELIP/CBR13a (possible early light inducible or carotene biosynthesis related protein)
- ELIP/CBR13b (possible early light inducible or carotene biosynthesis related protein)
- ELIP/CBR21a (possible early light inducible or carotene biosynthesis related protein)
- ELIP/CBR21b (possible early light inducible or carotene biosynthesis related protein)
- ELIP4 (possible early light induced protein or carotenoid biosynthesis related, also has beta-Ig-H3/fasciclin domain)

Identifier: 1.1.1.6.3.1
Parent bin: Photosynthesis > photophosphorylation > photosystem II > LHC-related protein groups > three-helix LHC-related protein group
